UMP biosynthesis via salvage pathway in Flavobacterium caeni

Class: Pyrimidine metabolism. Proteins placed by automatic annotation (unreviewed entries).

Sub-pathway: UMP from uridine
Step 1 of 1: uridine/cytidine kinase (EC 2.7.1.48). Genes: SAMN02927903_03158 (A0A1G5KA64)
  uridine + ATP = UMP + ADP + H(+) [RHEA:16825]
  cytidine + ATP = CMP + ADP + H(+) [RHEA:24674]
